S-adenosyl-L-methionine biosynthesis in Pseudomonas sihuiensis

Class: Amino-acid biosynthesis. Proteins placed by automatic annotation (unreviewed entries).

Sub-pathway: S-adenosyl-L-methionine from L-methionine
Step 1 of 1: methionine adenosyltransferase (EC 2.5.1.6). Genes: metK (SAMN05216363_4380, A0A1H2MZI8)
  L-methionine + ATP + H2O = S-adenosyl-L-methionine + phosphate + diphosphate [RHEA:21080]
